# Riboflavin metabolism - Strawberry lethal yellows phytoplasma (CPA)
KEGG pathway nzs00740
Organism: Strawberry lethal yellows phytoplasma (CPA) (Prokaryotes > Bacteria > Mycoplasmatota > Phytoplasma)
Projected from a reference pathway through KEGG orthologs, so not all of it need apply to this organism.
Class: Metabolism > Metabolism of cofactors and vitamins

[Reactions]
Riboflavin => FMN. ATP + Riboflavin <=> ADP + FMN (R00549, EC 2.7.1.26). Catalysed by riboflavin kinase / FMN adenylyltransferase: ribF (SLY_0237).
FMN => FAD. ATP + FMN <=> Diphosphate + FAD (R00161, EC 2.7.7.2). Catalysed by riboflavin kinase / FMN adenylyltransferase: ribF.
